One subsystem of EMBL GEMs Varibaculum timonense Marseille P3369, a genome-scale metabolic model of Varibaculum timonense Marseille P3369: 77 reactions and 91 genes.
The model file names no subsystems; reactions are grouped by the subsystem or pathway that their identifiers have in BiGG, VMH, KEGG or MetaCyc, so a group may be only a fragment of its pathway.

reaction | equation | compartment | EC | gene rule | PMID
2  hydroxymethyl phenol transport inout via proton symport | H+ [extracellular space] + 2 Hydroxymethyl phenol [extracellular space] <=> H+ [cytosol] + 2 Hydroxymethyl phenol [cytosol] | several | - | - | -
2 Phosphoglycolate transport inout via proton symport | H+ [extracellular space] + 2-Phosphoglycolate [extracellular space] <=> 2-Phosphoglycolate [cytosol] + H+ [cytosol] | several | - | - | -
3  AMP transport inout via proton symport | 3'-AMP [extracellular space] + H+ [extracellular space] <=> H+ [cytosol] + 3'-AMP [cytosol] | several | - | - | -
3  CMP transport in via proton symport | 3'-cmp [extracellular space] + H+ [extracellular space] <=> H+ [cytosol] + 3'-cmp [cytosol] | several | - | - | -
Guanosine 3  phsophate transport inout via proton symport | 3'-GMP [extracellular space] + H+ [extracellular space] <=> H+ [cytosol] + 3'-GMP [cytosol] | several | - | - | -
3  UMP transport in via proton symport | 3'-UMP [extracellular space] + H+ [extracellular space] <=> H+ [cytosol] + 3'-UMP [cytosol] | several | - | - | -
5 Methylthio D ribose transport inout via proton symport | 5-Methylthio-D-ribose [extracellular space] + H+ [extracellular space] <=> 5-Methylthio-D-ribose [cytosol] + H+ [cytosol] | several | - | - | -
6 Phospho D gluconate transport inout via proton symport | H+ [extracellular space] + 6-Phospho-D-gluconate [extracellular space] <=> 6-Phospho-D-gluconate [cytosol] + H+ [cytosol] | several | - | - | -
L-alanine transport via ABC system | ATP [cytosol] + H2O [cytosol] + L-Alanine [extracellular space] => ADP [cytosol] + L-Alanine [cytosol] + H+ [cytosol] + Phosphate [cytosol] | several | - | WP_080912029.1 and WP_080912030.1 and WP_080912031.1 and WP_080912032.1 and WP_080912033.1 | -
L-arabinose transport via proton symport | L-Arabinose [extracellular space] + H+ [extracellular space] <=> L-Arabinose [cytosol] + H+ [cytosol] | several | - | - | -
Arbutin transport via PEPPyr PTS | Phosphoenolpyruvate [cytosol] + Arbutin [extracellular space] => Arbutin 6-phosphate [cytosol] + Pyruvate [cytosol] | several | - | WP_080912694.1 and WP_080913081.1 and WP_080913905.1 | -
Calcium efflux  via ABC system | ATP [cytosol] + Calcium [cytosol] + H2O [cytosol] => ADP [cytosol] + H+ [cytosol] + Phosphate [cytosol] + Calcium [extracellular space] | several | 3.6.3, 3.6.3.8 | WP_080912178.1 | -
Cadmium transport out via ABC system | ATP [cytosol] + Cadmium [cytosol] + H2O [cytosol] => ADP [cytosol] + H+ [cytosol] + Phosphate [cytosol] + Cadmium [extracellular space] | several | 3.6.3.46 | WP_080912327.1 or WP_080912751.1 | -
Cellobiose transport via PEP:Pyr PTS | Phosphoenolpyruvate [cytosol] + Cellobiose [extracellular space] => Pyruvate [periplasm] + 6pgg c [cytosol] | several | - | WP_080913105.1 | -
Chloride transport via proton antiport (2:1) (periplasm) | H+ [cytosol] + 2 Chloride [extracellular space] <=> 2 Chloride [cytosol] + H+ [extracellular space] | several | - | - | -
Cobalt transport via ABC system | ATP [cytosol] + H2O [cytosol] + Co2+ [extracellular space] => ADP [cytosol] + Co2+ [cytosol] + H+ [cytosol] + Phosphate [cytosol] | several | - | (WP_080912643.1 and WP_080912644.1 and WP_080912978.1) or (WP_080912828.1 and WP_080912829.1 and WP_080912830.1) | -
COAt | CoA [extracellular space] <=> CoA [cytosol] | several | - | - | -
Copper export via ATPase | ATP [cytosol] + Cu2+ [cytosol] + H2O [cytosol] => ADP [cytosol] + H+ [cytosol] + Phosphate [cytosol] + Cu2+ [extracellular space] | several | 3.6.3.4 | WP_080912326.1 or WP_080913049.1 | -
D-alanine transport via proton symport | D-Alanine [extracellular space] + H+ [extracellular space] <=> D-Alanine [cytosol] + H+ [cytosol] | several | - | WP_080913789.1 or WP_080913898.1 | -
Dodecanoate transport via proton symport | Dodecanoate (n-C12:0) [periplasm] + H+ [periplasm] => Dodecanoate (n-C12:0) [cytosol] + H+ [cytosol] | several | - | - | -
Dipeptide transport via ABC system  cgly | ATP [cytosol] + H2O [cytosol] + Cys-Gly [extracellular space] => ADP [cytosol] + Cys-Gly [cytosol] + H+ [cytosol] + Phosphate [cytosol] | several | - | WP_080913277.1 and WP_080913278.1 and WP_080913279.1 and WP_080913280.1 | -
D-serine transport via proton symport | H+ [extracellular space] + D-Serine [extracellular space] <=> H+ [cytosol] + D-Serine [cytosol] | several | - | - | -
Iron (II) transport via ABC system | ATP [cytosol] + H2O [cytosol] + Fe2+ [extracellular space] => ADP [cytosol] + Fe2+ [cytosol] + H+ [cytosol] + Phosphate [cytosol] | several | - | WP_080912061.1 or WP_080914047.1 | -
Iron (III) transport via ABC system | ATP [cytosol] + H2O [cytosol] + Fe3+ [extracellular space] => ADP [cytosol] + Fe3+ [cytosol] + H+ [cytosol] + Phosphate [cytosol] | several | 3.6.3.30 | WP_080912770.1 and WP_080912833.1 and WP_080913260.1 | -
Folate transport via proton simport | H+ [extracellular space] + Folate [extracellular space] <=> H+ [cytosol] + Folate [cytosol] | several | - | - | -
D-fructose transport via PEP:Pyr PTS | Phosphoenolpyruvate [cytosol] + D-Fructose [extracellular space] => D-Fructose 1-phosphate [cytosol] + Pyruvate [cytosol] | several | - | WP_080912694.1 and WP_080913098.1 and WP_080913905.1 | -
Fumarate reversible transport via symport | Fumarate [extracellular space] + H+ [extracellular space] <=> Fumarate [cytosol] + H+ [cytosol] | several | - | WP_080913558.1 | -
D-galactose transport via ABC system | ATP [cytosol] + H2O [cytosol] + D-Galactose [extracellular space] => ADP [cytosol] + D-Galactose [cytosol] + H+ [cytosol] + Phosphate [cytosol] | several | 3.6.3.17 | WP_080913430.1 and WP_080913431.1 and WP_080913432.1 | -
Galactitol transport via PEP:Pyr PTS | Phosphoenolpyruvate [cytosol] + Galactitol [extracellular space] => Galactitol 1-phosphate [cytosol] + Pyruvate [cytosol] | several | - | - | -
D-gluconate transport via proton symport, reversible | D-Gluconate [extracellular space] + H+ [extracellular space] <=> D-Gluconate [cytosol] + H+ [cytosol] | several | - | WP_080912052.1 | -
L-glutamine transport via ABC system | ATP [cytosol] + H2O [cytosol] + L-Glutamine [extracellular space] => ADP [cytosol] + L-Glutamine [cytosol] + H+ [cytosol] + Phosphate [cytosol] | several | 3.6.3.21 | - | -
L-glutamate transport via ABC system | ATP [cytosol] + H2O [cytosol] + L-Glutamate [extracellular space] => ADP [cytosol] + L-Glutamate [cytosol] + H+ [cytosol] + Phosphate [cytosol] | several | 3.6.3.21 | WP_080913713.1 and WP_080913714.1 | -
L glutamate transport via proton symport  reversible | L-Glutamate [extracellular space] + H+ [extracellular space] <=> L-Glutamate [cytosol] + H+ [cytosol] | several | - | WP_080912938.1 or WP_080913558.1 or WP_080913643.1 | -
Na+/glutamate symport | L-Glutamate [extracellular space] + Sodium [extracellular space] => L-Glutamate [cytosol] + Sodium [cytosol] | several | - | WP_080912938.1 or WP_080913558.1 | -
Glycerol transport via uniport (facilitated diffusion) | Glycerol [extracellular space] => Glycerol [cytosol] | several | - | WP_080913358.1 | -
Hexadecanoate transport via proton symport | H+ [periplasm] + Hexadecanoate (n-C16:0) [periplasm] => H+ [cytosol] + Hexadecanoate (n-C16:0) [cytosol] | several | - | WP_080913454.1 | -
L histidine reversible transport via proton symport | H+ [extracellular space] + L-Histidine [extracellular space] <=> H+ [cytosol] + L-Histidine [cytosol] | several | - | - | -
Hydroquinone transport inout via proton symport | H+ [extracellular space] + Hydroquinone [extracellular space] <=> H+ [cytosol] + Hydroquinone [cytosol] | several | - | - | -
L-isoleucine transport via ABC system | ATP [cytosol] + H2O [cytosol] + L-Isoleucine [extracellular space] => ADP [cytosol] + H+ [cytosol] + L-Isoleucine [cytosol] + Phosphate [cytosol] | several | - | WP_080912029.1 and WP_080912030.1 and WP_080912031.1 and WP_080912032.1 and WP_080912033.1 | -
L isoleucine reversible transport via proton symport | H+ [extracellular space] + L-Isoleucine [extracellular space] <=> H+ [cytosol] + L-Isoleucine [cytosol] | several | - | WP_080913692.1 | -
L-leucine transport via ABC system | ATP [cytosol] + H2O [cytosol] + L-Leucine [extracellular space] => ADP [cytosol] + H+ [cytosol] + L-Leucine [cytosol] + Phosphate [cytosol] | several | - | WP_080912029.1 and WP_080912030.1 and WP_080912031.1 and WP_080912032.1 and WP_080912033.1 | -
L leucine reversible transport via proton symport | H+ [extracellular space] + L-Leucine [extracellular space] <=> H+ [cytosol] + L-Leucine [cytosol] | several | - | WP_080913692.1 | -
Malate HNa lactate antiporter | L-Lactate [cytosol] + Sodium [cytosol] + 2 H+ [extracellular space] + L-Malate [extracellular space] => 2 H+ [cytosol] + L-Malate [cytosol] + L-Lactate [extracellular space] + Sodium [extracellular space] | several | - | WP_080913237.1 | -
L malate reversible transport via proton symport | H+ [extracellular space] + L-Malate [extracellular space] <=> H+ [cytosol] + L-Malate [cytosol] | several | - | WP_080913558.1 | -
Namalate symporter | L-Malate [extracellular space] + Sodium [extracellular space] => L-Malate [cytosol] + Sodium [cytosol] | several | - | WP_080913326.1 | -
Maltose transport via ABC system | ATP [cytosol] + H2O [cytosol] + Maltose [extracellular space] => ADP [cytosol] + H+ [cytosol] + Maltose [cytosol] + Phosphate [cytosol] | several | 3.6.3.19 | - | -
Maltotriose transport via ABC system | ATP [cytosol] + H2O [cytosol] + Maltotriose [extracellular space] => ADP [cytosol] + H+ [cytosol] + Maltotriose [cytosol] + Phosphate [cytosol] | several | 3.6.3 | - | -
D-mannose transport via PEP:Pyr PTS | Phosphoenolpyruvate [cytosol] + D-Mannose [extracellular space] => D-Mannose 6-phosphate [cytosol] + Pyruvate [cytosol] | several | - | WP_080912694.1 and WP_080913098.1 and WP_080913905.1 | -
Magnesium transport in/out via permease (no H+) | Magnesium [extracellular space] => Magnesium [cytosol] | several | - | WP_080913173.1 | -
Manganese transport via ABC system | ATP [cytosol] + H2O [cytosol] + Mn2+ [extracellular space] => ADP [cytosol] + H+ [cytosol] + Mn2+ [cytosol] + Phosphate [cytosol] | several | 3.6.3.35 | (WP_080913631.1 and WP_080913632.1) or (WP_080913730.1 and WP_080913731.1 and WP_080914437.1 and WP_080914438.1) | -
Manganese transport in via proton symport | H+ [extracellular space] + Mn2+ [extracellular space] => H+ [cytosol] + Mn2+ [cytosol] | several | - | WP_080913779.1 | -
Molybdate transport via ABC system | ATP [cytosol] + H2O [cytosol] + Molybdate [extracellular space] => ADP [cytosol] + H+ [cytosol] + Molybdate [cytosol] + Phosphate [cytosol] | several | 3.6.3.29 | WP_080912306.1 and WP_080912307.1 and WP_080912308.1 | -
Sodium proton antiporter (H:NA is 2) | Sodium [cytosol] + 2 H+ [extracellular space] => 2 H+ [cytosol] + Sodium [extracellular space] | several | - | WP_080913911.1 | -
Nitrate transport in via proton symport | H+ [extracellular space] + Nitrate [extracellular space] => H+ [cytosol] + Nitrate [cytosol] | several | - | - | -
Octadecanoate transport via proton symport | H+ [periplasm] + Octadecanoate (n-C18:0) [periplasm] => H+ [cytosol] + Octadecanoate (n-C18:0) [cytosol] | several | - | - | -
Octadecenoate transport via proton symport | H+ [periplasm] + Octadecenoate (n-C18:1) [periplasm] => H+ [cytosol] + Octadecenoate (n-C18:1) [cytosol] | several | - | - | -
Pdima translocase | Phthiocerol dimycocerosate A (Mtb) [cytosol] => Phthiocerol dimycocerosate A (Mtb) [extracellular space] | several | - | - | -
Phosphate transport via ABC system | ATP [cytosol] + H2O [cytosol] + Phosphate [extracellular space] => ADP [cytosol] + H+ [cytosol] + 2 Phosphate [cytosol] | several | 3.6.3.27 | WP_080913019.1 or (WP_080913019.1 and WP_080913020.1 and WP_080913021.1 and WP_080913315.1) | -
Phosphate transport in/out via three Na+ symporter | 3 Sodium [extracellular space] + Phosphate [extracellular space] => 3 Sodium [cytosol] + Phosphate [cytosol] | several | - | WP_080912773.1 | -
Putrescine transport via ABC system | ATP [cytosol] + H2O [cytosol] + Putrescine [extracellular space] => ADP [cytosol] + H+ [cytosol] + Phosphate [cytosol] + Putrescine [cytosol] | several | 3.6.3.31 | WP_080912117.1 and WP_080912118.1 and WP_080913183.1 and WP_080914381.1 | -
Riboflavin transport in via proton symport | H+ [extracellular space] + Riboflavin [extracellular space] => H+ [cytosol] + Riboflavin [cytosol] | several | - | WP_080913560.1 | -
Ferredoxin:NAD oxidoreductase ( 2 protons traslocation) | 3 H+ [cytosol] + NAD+ [cytosol] + Ferredoxin (reduced form 4:2) [cytosol] => NADH [cytosol] + 2 H+ [extracellular space] + Ferredoxin (oxidized form 4:2) [cytosol] | several | - | WP_080912090.1 and WP_080912091.1 and WP_080912092.1 and WP_080912093.1 and WP_080912094.1 and WP_080912095.1 | -
Salicin transport via PEP:Pyr PTS | Phosphoenolpyruvate [cytosol] + Salicin [extracellular space] => Pyruvate [cytosol] + Salicin 6-phosphate [cytosol] | several | - | WP_080912694.1 and WP_080913081.1 and WP_080913905.1 | -
Spermidine transport via ABC system | ATP [cytosol] + H2O [cytosol] + Spermidine [extracellular space] => ADP [cytosol] + H+ [cytosol] + Phosphate [cytosol] + Spermidine [cytosol] | several | 3.6.3.31 | WP_080912117.1 and WP_080912118.1 and WP_080913183.1 and WP_080914381.1 | -
Sulfur diffusion | Sulfur [extracellular space] <=> Sulfur [cytosol] | several | - | none (spontaneous) | -
Sucrose transport via PEP:Pyr PTS | Phosphoenolpyruvate [cytosol] + Sucrose [extracellular space] => Pyruvate [cytosol] + Sucrose 6-phosphate [cytosol] | several | - | (WP_080912020.1 and WP_080912694.1 and WP_080913905.1) or (WP_080912694.1 and WP_080912922.1 and WP_080913905.1) | -
Tartrate/succinate antiporter | Succinate [cytosol] + L-tartrate [extracellular space] <=> L-tartrate [cytosol] + Succinate [extracellular space] | several | - | WP_080913126.1 | -
Taurine transport via ABC system | ATP [cytosol] + H2O [cytosol] + Taurine [extracellular space] => ADP [cytosol] + H+ [cytosol] + Phosphate [cytosol] + Taurine [cytosol] | several | 3.6.3.36 | WP_080913820.1 and WP_080913821.1 and WP_080913822.1 | -
Thymine transport inout via proton symport | H+ [extracellular space] + Thymine [extracellular space] <=> H+ [cytosol] + Thymine [cytosol] | several | - | - | -
L tryptophan reversible transport via proton symport | H+ [extracellular space] + L-Tryptophan [extracellular space] <=> H+ [cytosol] + L-Tryptophan [cytosol] | several | - | WP_080912040.1 | -
Tetradecanoate transport via proton symport | H+ [periplasm] + Tetradecanoate (n-C14:0) [periplasm] => H+ [cytosol] + Tetradecanoate (n-C14:0) [cytosol] | several | - | - | -
L-valine transport via ABC system | ATP [cytosol] + H2O [cytosol] + L-Valine [extracellular space] => ADP [cytosol] + H+ [cytosol] + Phosphate [cytosol] + L-Valine [cytosol] | several | - | WP_080912029.1 and WP_080912030.1 and WP_080912031.1 and WP_080912032.1 and WP_080912033.1 | -
L valine reversible transport via proton symport | H+ [extracellular space] + L-Valine [extracellular space] <=> H+ [cytosol] + L-Valine [cytosol] | several | - | WP_080913692.1 | -
D-xylose transport via ABC system | ATP [cytosol] + H2O [cytosol] + D-Xylose [extracellular space] => ADP [cytosol] + H+ [cytosol] + Phosphate [cytosol] + D-Xylose [cytosol] | several | - | (WP_080913378.1 and WP_080913379.1 and WP_080913380.1) or (WP_080913662.1 and WP_080913663.1 and WP_080913664.1) | -
Zinc transport via ABC system | ATP [cytosol] + H2O [cytosol] + Zinc [extracellular space] => ADP [cytosol] + H+ [cytosol] + Phosphate [cytosol] + Zinc [cytosol] | several | 3.6.3.5 | (WP_080913631.1 and WP_080913632.1) or (WP_080913631.1 and WP_080913632.1 and WP_080914430.1) | -
D-ribose transport via ABC system | ATP [cytosol] + H2O [cytosol] + D-Ribose [extracellular space] => ADP [cytosol] + H+ [cytosol] + Phosphate [cytosol] + D-Ribose [cytosol] | several | 3.6.3.17 | WP_080913302.1 and WP_080913303.1 and WP_080913305.1 and WP_080913662.1 | -
D ribose transport out via ABC system | ATP [cytosol] + H2O [cytosol] + D-Ribose [cytosol] => ADP [cytosol] + H+ [cytosol] + Phosphate [cytosol] + D-Ribose [extracellular space] | several | - | WP_080913302.1 and WP_080913303.1 and WP_080913305.1 and WP_080913662.1 | -

Subsystem: Transport